Steroid biosynthesis - Lycorma delicatula (spotted lanternfly)
KEGG pathway lda00100
Organism: Lycorma delicatula (spotted lanternfly) (Eukaryotes > Animals > Insects > other Insecta)
Projected from a reference pathway through KEGG orthologs, so not all of it need apply to this organism.
Only part of this genome's gene assignments is listed here.
Class: Metabolism > Lipid metabolism

## Reactions
  Delta7-Avenasterol => 5-Dehydroavenasterol. Delta7-Avenasterol + 2 Ferrocytochrome b5 + Oxygen + 2 H+ <=> 5-Dehydroavenasterol + 2 Ferricytochrome b5 + 2 H2O (R07486, EC 1.14.19.20). Catalysed by Delta7-sterol 5-desaturase: 142318230.
  5-Dehydroavenasterol <=> Isofucosterol (R07487, EC 1.3.1.21). Catalysed by 7-dehydrocholesterol reductase: 142327685.
  Isofucosterol => beta-Sitosterol. Isofucosterol + NADPH + H+ <=> beta-Sitosterol + NADP+ (R07488, EC 1.3.1.-). Catalysed by Delta24-sterol reductase: 142319086.
  Episterol => 5-Dehydroepisterol. Episterol + 2 Ferrocytochrome b5 + Oxygen + 2 H+ <=> 5-Dehydroepisterol + 2 Ferricytochrome b5 + 2 H2O (R07491, EC 1.14.19.20). Catalysed by Delta7-sterol 5-desaturase: 142318230.
  5-Dehydroepisterol <=> 24-Methylenecholesterol (R07492, EC 1.3.1.21). Catalysed by 7-dehydrocholesterol reductase: 142327685.
  24-Methylenecholesterol => Campesterol. 24-Methylenecholesterol + NADPH + H+ <=> Campesterol + NADP+ (R07493, EC 1.3.1.-). Catalysed by Delta24-sterol reductase: 142319086.
  4,4-Dimethyl-5alpha-cholesta-8,14,24-trien-3beta-ol => 14-Demethyllanosterol. 14-Demethyllanosterol + NADP+ <=> 4,4-Dimethyl-5alpha-cholesta-8,14,24-trien-3beta-ol + NADPH + H+ (R05639, EC 1.3.1.70). Catalysed by Delta14-sterol reductase (lamin-B receptor): 142327999.
  Zymosterol <=> 5alpha-Cholest-8-en-3beta-ol. Zymosterol + NADPH + H+ <=> 5alpha-Cholest-8-en-3beta-ol + NADP+ (R07498, EC 1.3.1.72). Catalysed by Delta24-sterol reductase: 142319086.
  Lathosterol => 7-Dehydrocholesterol. Lathosterol + 2 Ferrocytochrome b5 + Oxygen + 2 H+ <=> 7-Dehydrocholesterol + 2 Ferricytochrome b5 + 2 H2O (R07215, EC 1.14.19.20). Catalysed by Delta7-sterol 5-desaturase: 142318230.
  7-Dehydrocholesterol => Cholesterol. Cholesterol + NAD+ <=> 7-Dehydrocholesterol + NADH + H+ (R01451, EC 1.3.1.21). Catalysed by 7-dehydrocholesterol reductase: 142327685.
  7-Dehydrocholesterol => Cholesterol. Cholesterol + NADP+ <=> 7-Dehydrocholesterol + NADPH + H+ (R01456, EC 1.3.1.21). Catalysed by 7-dehydrocholesterol reductase: 142327685.
  Episterol => 5,7,24(28)-Ergostatrienol. Episterol + 2 Ferrocytochrome b5 + Oxygen + 2 H+ <=> 5,7,24(28)-Ergostatrienol + 2 Ferricytochrome b5 + 2 H2O (R07505). Catalysed by Delta7-sterol 5-desaturase: 142318230.
  24-Methylenecholesterol => 24-epi-Campesterol. 24-Methylenecholesterol + NADPH + H+ <=> 24-epi-Campesterol + NADP+ (R11096, EC 1.3.1.-). Catalysed by Delta24-sterol reductase: 142319086.
  Lanosterol <=> 24,25-Dihydrolanosterol. Lanosterol + NADPH + H+ <=> 24,25-Dihydrolanosterol + NADP+ (R03689, EC 1.3.1.72). Catalysed by Delta24-sterol reductase: 142319086.
  14-Demethyllanosterol <=> 4,4-Dimethyl-5alpha-cholesta-8-en-3beta-ol. 14-Demethyllanosterol + NADPH + H+ <=> 4,4-Dimethyl-5alpha-cholesta-8-en-3beta-ol + NADP+ (R07499, EC 1.3.1.72). Catalysed by Delta24-sterol reductase: 142319086.
  7-Dehydrodesmosterol <=> 7-Dehydrocholesterol. 7-Dehydrodesmosterol + NADPH + H+ <=> 7-Dehydrocholesterol + NADP+ (R07507, EC 1.3.1.72). Catalysed by Delta24-sterol reductase: 142319086.
  Lathosterol <=> 5alpha-Cholesta-7,24-dien-3beta-ol. Lathosterol + NADP+ <=> 5alpha-Cholesta-7,24-dien-3beta-ol + NADPH + H+ (R05703, EC 1.3.1.72). Catalysed by Delta24-sterol reductase: 142319086.
  Cholesterol <=> Desmosterol. Cholesterol + NADP+ <=> Desmosterol + H+ + NADPH (R01457, EC 1.3.1.72). Catalysed by Delta24-sterol reductase: 142319086.
  Cholesterol ester => Cholesterol. Cholesterol ester + H2O <=> Cholesterol + Fatty acid (R01462, EC 3.1.1.13). Catalysed by lysosomal acid lipase/cholesteryl ester hydrolase: 142329525.
